A KEGG organism pathway
Organism: Methanobacterium sp. BAmetb5 (Prokaryotes > Archaea > Methanobacteriota > Methanobacterium)
The steps and any description are KEGG's general ones. This genome's genes are matched to them by orthology.

[Reaction sequence 1]
1. L-Glutamine => Carbamoyl phosphate. 2 ATP + L-Glutamine + HCO3- + H2O <=> 2 ADP + Orthophosphate + L-Glutamate + Carbamoyl phosphate (R00575, EC 6.3.5.5). Catalysed by carbamoyl-phosphate synthase large subunit: CIT02_04490; carbamoyl-phosphate synthase small subunit: CIT02_04485.
2. Carbamoyl phosphate => N-Carbamoyl-L-aspartate. Carbamoyl phosphate + L-Aspartate <=> Orthophosphate + N-Carbamoyl-L-aspartate (R01397, EC 2.1.3.2). Catalysed by aspartate carbamoyltransferase catalytic subunit: pyrB (CIT02_07330); aspartate carbamoyltransferase regulatory subunit: CIT02_00855.
3. N-Carbamoyl-L-aspartate <=> (S)-Dihydroorotate. (S)-Dihydroorotate + H2O <=> N-Carbamoyl-L-aspartate (R01993, EC 3.5.2.3). Catalysed by dihydroorotase: CIT02_09605.
4. (S)-Dihydroorotate <=> Orotate. (S)-Dihydroorotate + NAD+ <=> Orotate + H+ + NADH (R01869, EC 1.3.1.14). Catalysed by dihydroorotate dehydrogenase electron transfer subunit: CIT02_09110; dihydroorotate dehydrogenase (NAD+) catalytic subunit: CIT02_09105.
5. Orotate + 5-Phospho-alpha-D-ribose 1-diphosphate <=> Orotidine 5'-phosphate. Orotidine 5'-phosphate + Diphosphate <=> Orotate + 5-Phospho-alpha-D-ribose 1-diphosphate (R01870, EC 2.4.2.10). Catalysed by orotate phosphoribosyltransferase: CIT02_11570.
6. Orotidine 5'-phosphate => UMP. Orotidine 5'-phosphate <=> UMP + CO2 (R00965, EC 4.1.1.23). Catalysed by orotidine-5'-phosphate decarboxylase: pyrF (CIT02_03460).

[Reaction sequence 2]
1. UMP <=> UDP. ATP + UMP <=> ADP + UDP (R00158, EC 2.7.4.22). Catalysed by uridylate kinase: CIT02_04975.
2. UDP <=> UTP. ATP + UDP <=> ADP + UTP (R00156, EC 2.7.4.6). Catalysed by nucleoside-diphosphate kinase: CIT02_11095.
3. UTP => CTP. ATP + UTP + Ammonia <=> ADP + Orthophosphate + CTP (R00571, EC 6.3.4.2). Catalysed by CTP synthase: CIT02_02735. Alternatively: ATP + UTP + L-Glutamine + H2O <=> ADP + Orthophosphate + CTP + L-Glutamate (R00573, EC 6.3.4.2). Catalysed by CTP synthase: CIT02_02735.
4. CTP <=> CDP. ATP + CDP <=> ADP + CTP (R00570, EC 2.7.4.6). Catalysed by nucleoside-diphosphate kinase: CIT02_11095.

[Reaction sequence 3 (genes listed for only part of it)]
1. UDP => dUDP. Reaction R02018. No gene is listed for this step.
2. dUDP <=> dUTP. ATP + dUDP <=> ADP + dUTP (R02331, EC 2.7.4.6). Catalysed by nucleoside-diphosphate kinase: CIT02_11095.
3. dUTP => dUMP. dUTP + H2O <=> dUMP + Diphosphate (R02100, EC 3.6.1.23). Catalysed by dUTP diphosphatase: CIT02_10680.
4. dUMP => dTMP. dUMP + 5,10-Methylenetetrahydrofolate <=> Dihydrofolate + dTMP (R02101, EC 2.1.1.45). Catalysed by thymidylate synthase: CIT02_04245.
5. dTMP => dTDP. ATP + dTMP <=> ADP + dTDP (R02094, EC 2.7.4.9). Catalysed by dTMP kinase: CIT02_10515, tmk (CIT02_10525).
6. dTDP <=> dTTP. ATP + dTDP <=> ADP + dTTP (R02093, EC 2.7.4.6). Catalysed by nucleoside-diphosphate kinase: CIT02_11095.

[Further reactions]
- Uracil => UMP. UMP + Diphosphate <=> Uracil + 5-Phospho-alpha-D-ribose 1-diphosphate (R00966, EC 2.4.2.9). Catalysed by uracil phosphoribosyltransferase: upp (CIT02_09660).
- UMP => Uridine. UMP + H2O <=> Uridine + Orthophosphate (R00963, EC 3.1.3.5). Catalysed by 5'/3'-nucleotidase: CIT02_07230.
- dUMP => dUDP. ATP + dUMP <=> ADP + dUDP (R02098, EC 2.7.4.9). Catalysed by dTMP kinase: CIT02_10515, tmk.
- dUMP => Deoxyuridine. dUMP + H2O <=> Deoxyuridine + Orthophosphate (R02102, EC 3.1.3.5). Catalysed by 5'/3'-nucleotidase: CIT02_07230.
- dTMP => Thymidine. dTMP + H2O <=> Thymidine + Orthophosphate (R01569, EC 3.1.3.5). Catalysed by 5'/3'-nucleotidase: CIT02_07230.
- UTP => dUTP. UTP + Formate <=> dUTP + CO2 + H2O (R11635, EC 1.1.98.6). Catalysed by ribonucleoside-triphosphate reductase (formate): nrdD (CIT02_06610).
- Cytosine => Uracil. Cytosine + H2O <=> Uracil + Ammonia (R00974, EC 3.5.4.1). Catalysed by cytosine/creatinine deaminase: CIT02_04815, CIT02_06575.
- Cytidine => CMP. ATP + Cytidine <=> ADP + CMP (R00513, EC 2.7.1.213). Catalysed by nucleoside kinase: CIT02_06550.
- CMP => Cytidine. CMP + H2O <=> Cytidine + Orthophosphate (R00511, EC 3.1.3.5). Catalysed by 5'/3'-nucleotidase: CIT02_07230.
- CMP <=> CDP. ATP + CMP <=> ADP + CDP (R00512, EC 2.7.4.25). Catalysed by CMP/dCMP kinase: CIT02_00320.
- dCDP <=> dCTP. ATP + dCDP <=> ADP + dCTP (R02326, EC 2.7.4.6). Catalysed by nucleoside-diphosphate kinase: CIT02_11095.
- dCMP => Deoxycytidine. dCMP + H2O <=> Deoxycytidine + Orthophosphate (R01664, EC 3.1.3.5). Catalysed by 5'/3'-nucleotidase: CIT02_07230.
- dCMP <=> dCDP. ATP + dCMP <=> ADP + dCDP (R01665, EC 2.7.4.25). Catalysed by CMP/dCMP kinase: CIT02_00320.
- 2'-Deoxy-5-hydroxymethylcytidine-5'-diphosphate => 2'-Deoxy-5-hydroxymethylcytidine-5'-triphosphate. 2'-Deoxy-5-hydroxymethylcytidine-5'-diphosphate + ATP <=> 2'-Deoxy-5-hydroxymethylcytidine-5'-triphosphate + ADP (R00139, EC 2.7.4.6). Catalysed by nucleoside-diphosphate kinase: CIT02_11095.
- dCTP => dUTP. dCTP + H2O <=> dUTP + Ammonia (R02325, EC 3.5.4.13). Catalysed by dCTP deaminase: CIT02_11375.
- CTP => dCTP. CTP + Formate <=> dCTP + CO2 + H2O (R11636, EC 1.1.98.6). Catalysed by ribonucleoside-triphosphate reductase (formate): nrdD.
- 5-Methylcytosine => Thymine. 5-Methylcytosine + H2O <=> Thymine + Ammonia (R01411, EC 3.5.4.1). Catalysed by cytosine/creatinine deaminase: CIT02_04815, CIT02_06575.
- 3'-UMP => Uridine. 3'-UMP + H2O <=> Uridine + Orthophosphate (R01877, EC 3.1.3.6). Catalysed by 5'/3'-nucleotidase: CIT02_07230.
- 3'-CMP => Cytidine. 3'-CMP + H2O <=> Cytidine + Orthophosphate (R02370, EC 3.1.3.6). Catalysed by 5'/3'-nucleotidase: CIT02_07230.

This pathway is Pyrimidine metabolism - Methanobacterium sp. BAmetb5.
KEGG pathway meto00240
Class: Metabolism > Nucleotide metabolism

[Modules complete in this genome]
- De novo pyrimidine biosynthesis, glutamine (+ PRPP) => UMP (M00051)
- Pyrimidine ribonucleotide biosynthesis, UMP => UDP/UTP,CDP/CTP (M00052)
